Glycogen metabolism in Diploscapter pachys

Class: Glycan biosynthesis. Proteins placed by automatic annotation (unreviewed entries).

Other members. Genes: WR25_24343 (A0A2A2KQK8), WR25_01197 (A0A2A2KRI3), WR25_10127 (A0A2A2LES1)
